Organism: Zafaria cholistanensis. Proteins placed by automatic annotation (unreviewed entries).

Sub-pathway: IMP from hypoxanthine
Step 1 of 1: hypoxanthine phosphoribosyltransferase (EC 2.4.2.8). Genes: NCCP1664_13870 (A0A5A7NQ17)
  GMP + diphosphate = guanine + 5-phospho-alpha-D-ribose 1-diphosphate [RHEA:25424]
  IMP + diphosphate = hypoxanthine + 5-phospho-alpha-D-ribose 1-diphosphate [RHEA:17973]

Pathway: IMP biosynthesis via salvage pathway (purine metabolism) in Zafaria cholistanensis.
